Organism: Arabidopsis halleri
Source: AhalleriCyc enzyme list, placed on PMN pathways by enzyme name (computationally predicted pathway/genome database)

Reactions in order:
1. H+ + L-serine => ethanolamine + CO2 (EC 4.1.1)
   no enzyme is linked to this step in the database
2. ethanolamine + ATP => H+ + O-phosphoethanolamine + ADP (EC 2.7.1.82)
   enzyme: ethanolamine kinase, encoded by Ah6G34480, Ah2G25670, Ah4G10240
3. H+ + O-phosphoethanolamine + CTP => CDP-ethanolamine + diphosphate (EC 2.7.7.14)
   enzyme: ethanolamine-phosphate cytidylyltransferase, encoded by Ah4G26200
4. a 1,2-diacyl-sn-glycerol + CDP-ethanolamine => a phosphatidylethanolamine + CMP + H+ (EC 2.7.8.1)
   enzyme: 1,2-diacyl-sn-glycerol ethanolaminephosphotransferase, encoded by Ah1G15510, Ah5G03550

Genes (6): Ah6G34480, Ah2G25670, Ah4G10240, Ah4G26200, Ah1G15510, Ah5G03550

The pathway described above is: phosphatidylethanolamine biosynthesis II

Identifier: PWY4FS-6
Synonyms: Kennedy pathway
Pathway class: Phosphatidylethanolamine Biosynthesis
Evidence in the reference record: computational

Summary (from the reference record of this pathway):
Phospholipids are the major structural components of biological membranes in plants, animals, and yeasts. In plants, phospholipids predominate extra-chloroplast membranes including the plasma membrane, mitochondria membrane, endoplasmic reticulum, and microsomal membrane, with phosphatidylcholine and phosphatidylethanolamine being the major constituents. Phospholipids are mostly synthesized in the endoplasmic reticulum membrane. Once synthesized, they are transported to other phospholipid containing membranes. There are at least three different pathways contribute to phosphatidylethanolamine biosynthesis, the decarboxylation pathway (phosphatidylserine and phosphatidylethanolamine biosynthesis I), the phosphoethanolamine transfer pathway (depicted here), and the base (head group) exchange reaction (a phosphatidylethanolamine + L-serine <=> a phosphatidylserine + ethanolamine). The phosphoethanolamine transfer pathway (this one) is believed to be the major pathway in phosphatidylserine biosynthesis.
